Pathway: Two-component system - Pukyongiella litopenaei
KEGG pathway thas02020
Organism: Pukyongiella litopenaei (Prokaryotes > Bacteria > Alphaproteobacteria > Pukyongiella)
Derived from the reference map by orthology, which does not show that the pathway is active here.
Class: Environmental Information Processing > Signal transduction

Interactions and regulation (reference wiring, genes placed by orthology)
- Orthophosphate is linked to C6Y53_01075 [phoR] (relation type not given).
- C6Y53_01075 [phoR] activates phoB by phosphorylation.
- Potassium cation is linked to C6Y53_01750 [envZ] (relation type not given).
- C6Y53_01750 [envZ] activates C6Y53_14685 [ompR] by phosphorylation.
- C6Y53_03945 [tctE] activates C6Y53_03950 [tctD] by phosphorylation.
- C6Y53_03950 [tctD] induces expression of C6Y53_03965 [tctA]/C6Y53_10895 [tctA], C6Y53_03960 [tctB]/C6Y53_10900 [tctB] and C6Y53_03955 [tctC].
- C6Y53_10595 [glnD] activates C6Y53_05900 [glnB]/C6Y53_14905 [glnB].
- C6Y53_05900 [glnB]/C6Y53_14905 [glnB] activates C6Y53_18270 [glnL].
- C6Y53_18270 [glnL] activates C6Y53_18275 [glnG] by phosphorylation.
- C6Y53_18275 [glnG] induces expression of glnA group (glnA, C6Y53_15310 [glnA], C6Y53_18340 [glnA], C6Y53_18350 [glnA]).
- Nitrogen is linked to C6Y53_18270 [glnL] and C6Y53_18280 [ntrY] (relation type not given).
- C6Y53_18280 [ntrY] activates C6Y53_18285 [ntrX] by phosphorylation.
- Succinate/(S)-Malate/L-Aspartate is linked to C6Y53_01855 [dctB]/C6Y53_04275 [dctB] (relation type not given).
- C6Y53_01855 [dctB]/C6Y53_04275 [dctB] activates C6Y53_04270 [dctD] by phosphorylation.
- C6Y53_12430 [chvG] activates C6Y53_12425 [chvI] by phosphorylation.
- C6Y53_17045 [cckA] activates C6Y53_18495 [chpT] by phosphorylation.
- C6Y53_18495 [chpT] activates C6Y53_16680 [ctrA] by phosphorylation.
- C6Y53_04410 [pleD] is linked to 3',5'-Cyclic diGMP (relation type not given).
- C6Y53_14405 [regB] activates C6Y53_14395 [regA] by phosphorylation.
- C6Y53_14395 [regA] induces expression of C6Y53_00885 [CYC]/C6Y53_08505 [CYC]/C6Y53_13575 [CYC], petA, C6Y53_11735 [CYTB], C6Y53_11740 [CYC1], ccoN, ccoO, C6Y53_09490 [ccoQ] and ccoP.

Genes
- C6Y53_01075: two-component sensor histidine kinase [K07636; EC 2.7.13.3]
- phoB (C6Y53_09985): phosphate regulon transcriptional regulatory protein PhoB [K07657]
- C6Y53_14665: alkaline phosphatase [K01113; EC 3.1.3.1]
- C6Y53_09960: phosphate ABC transporter substrate-binding protein [K02040]
- C6Y53_01750: HAMP domain-containing protein [K07638; EC 2.7.13.3]
- C6Y53_14685: response regulator [K07659]
- C6Y53_04080: Do family serine endopeptidase [K04771; EC 3.4.21.107]
- C6Y53_13205: flagellin [K02406]
- motA (C6Y53_14880): flagellar motor stator protein MotA [K02556]
- C6Y53_03945: sensor histidine kinase [K07649; EC 2.7.13.3]
- C6Y53_03950: response regulator transcription factor [K07774]
- C6Y53_03965: tripartite tricarboxylate transporter permease [K07793]
- C6Y53_10895: Tricarboxylate transporter family protein [K07793]
- C6Y53_03960: tripartite tricarboxylate transporter TctB family protein [K07794]
- C6Y53_10900: hypothetical protein [K07794]
- C6Y53_03955: tripartite tricarboxylate transporter substrate binding protein [K07795]
- C6Y53_01230: heme A synthase [K02259; EC 1.17.99.9]
- dnaA (C6Y53_08400): chromosomal replication initiator protein DnaA [K02313]
- C6Y53_12430: HAMP domain-containing protein [K14980; EC 2.7.13.3]
- C6Y53_12425: response regulator transcription factor [K14981]
- C6Y53_14670: citrate lyase subunit alpha [K01643; EC 2.8.3.10]
- C6Y53_00755: hypothetical protein [K00373]
- C6Y53_19535: hypothetical protein [K07782]
- C6Y53_00720: fatty acid desaturase [K10255; EC 1.14.19.23, 1.14.19.45]
- C6Y53_03080: hypothetical protein [K02651]
- C6Y53_03085: hypothetical protein [K02651]
- cpaB (C6Y53_03090): Flp pilus assembly protein CpaB [K02279]
- C6Y53_03095: type II and III secretion system protein family protein [K02280]
- C6Y53_03105: AAA family ATPase [K02282]
- C6Y53_03110: CpaF family protein [K02283; EC 7.4.2.8]
- C6Y53_03115: pilus assembly protein TadB [K12510]
- C6Y53_03120: type II secretion system F family protein [K12511]
- C6Y53_10595: [protein-PII] uridylyltransferase [K00990; EC 2.7.7.59]
- C6Y53_05900: P-II family nitrogen regulator [K04751]
- C6Y53_14905: P-II family nitrogen regulator [K04751]
- C6Y53_18270: PAS domain-containing protein [K07708; EC 2.7.13.3]
- C6Y53_18275: response regulator [K07712]
- glnA (C6Y53_05905): type I glutamate--ammonia ligase [K01915; EC 6.3.1.2]
- C6Y53_15310: glutamine synthetase [K01915; EC 6.3.1.2]
- C6Y53_18340: glutamine synthetase [K01915; EC 6.3.1.2]
- C6Y53_18350: glutamine synthetase [K01915; EC 6.3.1.2]
- C6Y53_18280: PAS domain-containing sensor histidine kinase [K13598; EC 2.7.13.3]
- C6Y53_18285: sigma-54-dependent Fis family transcriptional regulator [K13599]
- C6Y53_15255: short-chain fatty acid transporter [K02106]
- C6Y53_07665: acetyl-CoA C-acyltransferase family protein [K00626; EC 2.3.1.9]
- C6Y53_08300: acetyl-CoA C-acetyltransferase [K00626; EC 2.3.1.9]
- C6Y53_08715: acetyl-CoA C-acyltransferase [K00626; EC 2.3.1.9]
- C6Y53_09880: acetyl-CoA C-acetyltransferase [K00626; EC 2.3.1.9]
- C6Y53_17580: acetyl-CoA C-acetyltransferase [K00626; EC 2.3.1.9]
- C6Y53_01855: sensor histidine kinase [K10125; EC 2.7.13.3]
- C6Y53_04275: sensor histidine kinase [K10125; EC 2.7.13.3]
- C6Y53_04270: sigma-54-dependent Fis family transcriptional regulator [K10126]
- C6Y53_04410: diguanylate cyclase [K02488; EC 2.7.7.65]
- C6Y53_17045: response regulator [K13587; EC 2.7.13.3]
- C6Y53_18495: histidine phosphotransferase [K13588]
- C6Y53_16680: response regulator transcription factor [K13584]
- C6Y53_04180: C4-dicarboxylate ABC transporter substrate-binding protein [K11688]
- C6Y53_04265: DctP family TRAP transporter solute-binding subunit [K11688]
- C6Y53_05200: TRAP transporter substrate-binding protein [K11688]
- C6Y53_05790: TRAP transporter substrate-binding protein [K11688]
- C6Y53_06740: TRAP transporter substrate-binding protein [K11688]
- C6Y53_07065: C4-dicarboxylate ABC transporter substrate-binding protein [K11688]
- C6Y53_08875: TRAP transporter substrate-binding protein [K11688]
- C6Y53_09610: ABC transporter substrate-binding protein [K11688]
- C6Y53_10960: TRAP transporter substrate-binding protein [K11688]
- C6Y53_12670: TRAP transporter substrate-binding protein [K11688]
- C6Y53_13755: TRAP transporter substrate-binding protein [K11688]
- C6Y53_14050: hypothetical protein [K11688]
- C6Y53_15305: twin-arginine translocation signal domain-containing protein [K11688]
- C6Y53_15925: TRAP transporter substrate-binding protein [K11688]
- C6Y53_16210: TRAP transporter substrate-binding protein [K11688]
- C6Y53_16510: C4-dicarboxylate ABC transporter substrate-binding protein [K11688]
- C6Y53_19805: C4-dicarboxylate ABC transporter substrate-binding protein [K11688]
- C6Y53_20650: TRAP transporter substrate-binding protein [K11688]
- C6Y53_04175: TRAP transporter small permease [K11689]
- C6Y53_04260: TRAP transporter small permease [K11689]
- C6Y53_05195: TRAP transporter small permease [K11689]
- C6Y53_05785: TRAP transporter small permease [K11689]
- C6Y53_06735: TRAP transporter small permease [K11689]
- C6Y53_07070: TRAP transporter small permease subunit [K11689]
- C6Y53_08870: TRAP transporter small permease subunit [K11689]
- C6Y53_09605: TRAP transporter small permease subunit [K11689]
- C6Y53_10975: TRAP transporter small permease [K11689]
- C6Y53_13760: TRAP transporter small permease [K11689]
- C6Y53_14045: TRAP transporter small permease [K11689]
- C6Y53_15290: TRAP transporter small permease subunit [K11689]
- C6Y53_15930: TRAP transporter small permease [K11689]
- C6Y53_16515: TRAP transporter small permease [K11689]
- C6Y53_19800: TRAP transporter small permease [K11689]
- C6Y53_20645: TRAP transporter small permease [K11689]
- C6Y53_04170: TRAP transporter large permease subunit [K11690]
- C6Y53_04255: TRAP transporter large permease [K11690]
- C6Y53_05190: TRAP transporter large permease [K11690]
- C6Y53_05780: TRAP transporter large permease [K11690]
- C6Y53_06730: TRAP transporter large permease subunit [K11690]
- C6Y53_07075: TRAP transporter large permease [K11690]
- C6Y53_08865: TRAP transporter large permease [K11690]
- C6Y53_09600: TRAP transporter large permease subunit [K11690]
- C6Y53_10970: TRAP transporter large permease [K11690]
- C6Y53_12660: TRAP transporter large permease [K11690]
- C6Y53_13765: TRAP transporter large permease [K11690]
- C6Y53_14040: TRAP transporter large permease subunit [K11690]
- C6Y53_15295: TRAP transporter large permease subunit [K11690]
- C6Y53_15935: TRAP transporter large permease [K11690]
- C6Y53_16520: TRAP transporter large permease [K11690]
- C6Y53_19795: TRAP transporter large permease subunit [K11690]
- C6Y53_20640: TRAP transporter large permease subunit [K11690]
- C6Y53_04075: Crp/Fnr family transcriptional regulator [K10914]
- C6Y53_05815: Crp/Fnr family transcriptional regulator [K10914]
- C6Y53_07480: Crp/Fnr family transcriptional regulator [K10914]
- C6Y53_11265: Crp/Fnr family transcriptional regulator [K10914]
- C6Y53_14405: ActS/PrrB/RegB family redox-sensitive histidine kinase [K15011; EC 2.7.13.3]
- C6Y53_14395: ActR/PrrA/RegA family redox response regulator transcription factor [K15012]
- petA (C6Y53_11730): ubiquinol-cytochrome c reductase iron-sulfur subunit [K00411; EC 7.1.1.8]
- C6Y53_11735: cytochrome b [K00412]
- C6Y53_11740: cytochrome c1 [K00413]
- C6Y53_00885: c-type cytochrome [K08738]
- C6Y53_08505: cytochrome c family protein [K08738]
- C6Y53_13575: cytochrome c family protein [K08738]
- ccoN (C6Y53_09480): cytochrome-c oxidase, cbb3-type subunit I [K00404; EC 7.1.1.9]
- ccoO (C6Y53_09485): cytochrome-c oxidase, cbb3-type subunit II [K00405]
- C6Y53_09490: CcoQ/FixQ family Cbb3-type cytochrome c oxidase assembly chaperone [K00407]
- ccoP (C6Y53_09495): cytochrome-c oxidase, cbb3-type subunit III [K00406]
- C6Y53_02460: TolC family outer membrane protein [K12340]
- C6Y53_16365: polysaccharide export protein [K01991]
- C6Y53_14270: low molecular weight phosphotyrosine protein phosphatase [K25307; EC 3.1.3.48]
- C6Y53_09195: Hpt domain-containing protein [K20976]
